# ORGLA07G0028600 targets (part 1 of 3)

Organism: Oryza glaberrima
Source: PlantRegMap

Genes with the motif in their promoter (3112):
EPlOGLG00000016703, ORGLA01G0365900, ORGLA02G0139500, ORGLA11G0090400, EPlOGLG00000025813, ORGLA11G0175300, ORGLA03G0107500, EPlOGLG00000034052, ORGLA12G0054100, EPlOGLG00000012978, ORGLA12G0204200, EPlOGLG00000001976, ORGLA02G0302700, EPlOGLG00000004716, EPlOGLG00000011365, ORGLA02G0179500, EPlOGLG00000003077, EPlOGLG00000040944, ORGLA07G0259300, EPlOGLG00000022387, ORGLA09G0075700, ORGLA05G0135100, ORGLA08G0045900, ORGLA06G0076300, ORGLA02G0327900,
ORGLA10G0144200, EPlOGLG00000022158, ORGLA11G0049300, EPlOGLG00000037206, EPlOGLG00000038904, ORGLA04G0130700, ORGLA11G0148000, EPlOGLG00000035027, ORGLA02G0202100, ORGLA03G0158900, ORGLA12G0141300, ORGLA09G0075600, ORGLA03G0069600, ORGLA03G0199700, ORGLA02G0077300, ORGLA07G0229500, EPlOGLG00000020969, ORGLA10G0050000, EPlOGLG00000011307, ORGLA11G0123900, EPlOGLG00000001338, EPlOGLG00000003479, EPlOGLG00000018647, ORGLA06G0273600, EPlOGLG00000005181,
ORGLA06G0006800, ORGLA10G0064200, ORGLA01G0203700, ORGLA11G0182200, EPlOGLG00000021556, ORGLA05G0059400, EPlOGLG00000031193, ORGLA03G0366400, EPlOGLG00000032458, ORGLA09G0076000, EPlOGLG00000019878, EPlOGLG00000036183, ORGLA12G0192200, EPlOGLG00000021503, EPlOGLG00000026989, ORGLA09G0105900, EPlOGLG00000035954, ORGLA03G0074400, EPlOGLG00000034504, ORGLA01G0098300, ORGLA03G0077700, ORGLA05G0014700, ORGLA04G0125400, ORGLA06G0028500, EPlOGLG00000018617,
ORGLA10G0020000, EPlOGLG00000002268, EPlOGLG00000019248, EPlOGLG00000040708, EPlOGLG00000030248, ORGLA03G0409800, ORGLA11G0013500, EPlOGLG00000028211, ORGLA04G0187100, EPlOGLG00000024912, ORGLA09G0154500, ORGLA03G0265200, EPlOGLG00000022155, ORGLA06G0175000, EPlOGLG00000035061, ORGLA03G0272400, ORGLA11G0181600, ORGLA12G0080100, EPlOGLG00000038242, ORGLA09G0134800, ORGLA09G0033900, ORGLA06G0021000, ORGLA05G0134100, EPlOGLG00000003140, ORGLA08G0091100,
ORGLA10G0044100, EPlOGLG00000008598, ORGLA03G0165800, EPlOGLG00000019536, ORGLA06G0153100, ORGLA10G0164900, ORGLA09G0115600, ORGLA07G0259900, ORGLA01G0029800, ORGLA11G0068000, ORGLA09G0039300, ORGLA11G0163800, ORGLA04G0109700, EPlOGLG00000006265, EPlOGLG00000027913, ORGLA08G0024200, EPlOGLG00000013119, ORGLA04G0261500, ORGLA05G0206600, ORGLA09G0084400, ORGLA03G0080400, EPlOGLG00000019403, ORGLA03G0362200, ORGLA06G0175600, ORGLA01G0326300,
ORGLA12G0201700, ORGLA08G0170700, EPlOGLG00000017381, ORGLA04G0230700, ORGLA05G0190000, ORGLA07G0196600, EPlOGLG00000011117, ORGLA03G0270300, EPlOGLG00000000790, EPlOGLG00000040667, ORGLA03G0087900, ORGLA12G0101800, ORGLA08G0027900, ORGLA09G0003700, ORGLA02G0289500, ORGLA10G0038600, ORGLA04G0112800, EPlOGLG00000030427, ORGLA02G0342800, EPlOGLG00000022182, EPlOGLG00000015635, EPlOGLG00000007811, ORGLA02G0149700, ORGLA12G0092300, EPlOGLG00000032402,
ORGLA11G0059800, ORGLA01G0016200, ORGLA05G0147500, ORGLA01G0086100, ORGLA04G0133600, ORGLA03G0100300, ORGLA10G0110500, ORGLA03G0048100, ORGLA01G0215300, ORGLA01G0411600, ORGLA04G0136100, EPlOGLG00000003739, EPlOGLG00000003180, ORGLA08G0186800, ORGLA12G0061400, ORGLA07G0211800, EPlOGLG00000028911, EPlOGLG00000014383, ORGLA03G0085300, EPlOGLG00000004905, ORGLA10G0119800, ORGLA02G0243400, ORGLA05G0225900, ORGLA06G0285800, EPlOGLG00000033096,
EPlOGLG00000035726, ORGLA02G0057700, EPlOGLG00000024486, EPlOGLG00000038635, ORGLA06G0278900, ORGLA01G0360000, ORGLA11G0032200, EPlOGLG00000001228, ORGLA01G0392800, EPlOGLG00000007936, ORGLA03G0085200, EPlOGLG00000021719, ORGLA07G0169400, ORGLA01G0163800, ORGLA09G0176500, ORGLA07G0259500, ORGLA07G0150600, ORGLA02G0323200, ORGLA06G0068600, EPlOGLG00000032667, EPlOGLG00000002543, ORGLA07G0069500, ORGLA12G0043700, EPlOGLG00000001118, ORGLA01G0388800,
ORGLA05G0166700, ORGLA07G0040000, ORGLA10G0011900, ORGLA01G0324800, ORGLA12G0132700, ORGLA11G0203000, ORGLA07G0207100, ORGLA01G0379600, EPlOGLG00000004449, ORGLA12G0169700, ORGLA01G0168300, ORGLA11G0172800, ORGLA02G0340300, EPlOGLG00000008604, ORGLA02G0309600, ORGLA11G0116800, ORGLA02G0209400, EPlOGLG00000004458, ORGLA12G0206600, ORGLA09G0093700, Ogl11g0039H06_13, EPlOGLG00000029960, EPlOGLG00000029759, ORGLA04G0012700, ORGLA09G0089800,
EPlOGLG00000038568, EPlOGLG00000031530, ORGLA06G0057400, EPlOGLG00000019259, ORGLA05G0175200, ORGLA07G0189100, ORGLA03G0221100, ORGLA12G0137500, ORGLA01G0144200, ORGLA08G0119300, EPlOGLG00000034794, EPlOGLG00000031742, ORGLA01G0117000, EPlOGLG00000027641, ORGLA05G0025200, EPlOGLG00000022176, ORGLA10G0080600, ORGLA02G0325600, EPlOGLG00000024515, ORGLA03G0253500, ORGLA02G0019200, ORGLA11G0019200, EPlOGLG00000033925, ORGLA03G0269500, ORGLA11G0007600,
ORGLA05G0181600, ORGLA05G0233300, ORGLA07G0050600, ORGLA10G0115400, ORGLA03G0004800, ORGLA06G0202600, ORGLA06G0023600, ORGLA09G0058400, EPlOGLG00000028855, ORGLA06G0023700, EPlOGLG00000035932, EPlOGLG00000027775, ORGLA11G0100800, ORGLA06G0026100, EPlOGLG00000024423, EPlOGLG00000022167, ORGLA09G0168200, ORGLA06G0017300, EPlOGLG00000030169, ORGLA01G0233000, ORGLA04G0127100, ORGLA10G0083500, EPlOGLG00000032442, ORGLA01G0055600, ORGLA03G0386800,
ORGLA02G0292800, ORGLA05G0200300, EPlOGLG00000006211, ORGLA05G0245000, EPlOGLG00000017694, ORGLA03G0134200, ORGLA08G0010000, ORGLA07G0069300, EPlOGLG00000009623, EPlOGLG00000021615, ORGLA02G0341200, ORGLA02G0236000, EPlOGLG00000029246, EPlOGLG00000032567, ORGLA05G0208700, ORGLA06G0164500, ORGLA11G0024700, ORGLA11G0206300, ORGLA03G0162500, ORGLA03G0113500, ORGLA06G0238700, EPlOGLG00000021648, ORGLA10G0109200, ORGLA03G0409300, ORGLA01G0318800,
ORGLA01G0292100, ORGLA12G0139600, ORGLA01G0278700, ORGLA12G0120500, EPlOGLG00000029652, ORGLA07G0000300, ORGLA07G0244500, ORGLA12G0198600, ORGLA08G0216600, EPlOGLG00000011462, ORGLA01G0387600, EPlOGLG00000016251, ORGLA03G0217800, ORGLA07G0115700, ORGLA08G0076200, ORGLA08G0069500, ORGLA01G0346000, ORGLA07G0047600, EPlOGLG00000022214, ORGLA05G0055500, ORGLA10G0132600, ORGLA01G0116900, ORGLA09G0002500, EPlOGLG00000012163, ORGLA06G0063700,
EPlOGLG00000018791, ORGLA01G0283200, ORGLA02G0286900, EPlOGLG00000028294, EPlOGLG00000019877, ORGLA10G0087200, EPlOGLG00000021664, ORGLA06G0185200, ORGLA02G0285300, EPlOGLG00000019853, ORGLA01G0024700, ORGLA04G0139300, ORGLA03G0047300, ORGLA05G0015600, ORGLA08G0162700, ORGLA03G0109300, EPlOGLG00000020308, ORGLA05G0165100, EPlOGLG00000033607, EPlOGLG00000036332, ORGLA09G0134900, ORGLA01G0330700, ORGLA03G0155700, ORGLA08G0184800, EPlOGLG00000004516,
ORGLA07G0065200, ORGLA01G0005800, EPlOGLG00000016841, ORGLA09G0087100, EPlOGLG00000013451, ORGLA08G0230600, EPlOGLG00000013314, ORGLA07G0268600, EPlOGLG00000034638, EPlOGLG00000022655, EPlOGLG00000020933, ORGLA12G0021000, ORGLA03G0268400, EPlOGLG00000028829, ORGLA09G0057300, EPlOGLG00000022170, ORGLA12G0090500, EPlOGLG00000020655, EPlOGLG00000038166, EPlOGLG00000035610, ORGLA04G0246800, EPlOGLG00000018085, EPlOGLG00000009245, ORGLA12G0109400, EPlOGLG00000032461,
ORGLA01G0033100, EPlOGLG00000035192, ORGLA08G0084700, ORGLA05G0058500, ORGLA10G0111100, EPlOGLG00000001904, ORGLA02G0116500, EPlOGLG00000015481, EPlOGLG00000012092, ORGLA02G0179900, ORGLA04G0011800, ORGLA05G0036200, EPlOGLG00000015030, ORGLA01G0371600, EPlOGLG00000029142, EPlOGLG00000007990, ORGLA04G0105200, EPlOGLG00000019535, EPlOGLG00000035895, EPlOGLG00000006873, ORGLA05G0175800, EPlOGLG00000018608, EPlOGLG00000012385, ORGLA03G0017700, ORGLA06G0033100,
EPlOGLG00000029915, EPlOGLG00000015566, ORGLA08G0075000, EPlOGLG00000002912, EPlOGLG00000001500, ORGLA03G0328500, EPlOGLG00000002694, EPlOGLG00000021577, ORGLA05G0106900, ORGLA03G0283100, ORGLA06G0023200, ORGLA08G0073100, ORGLA07G0071000, ORGLA03G0392800, ORGLA09G0137700, ORGLA08G0183500, ORGLA02G0328600, EPlOGLG00000007787, ORGLA05G0190700, ORGLA03G0202000, ORGLA07G0254900, ORGLA05G0225800, ORGLA03G0201800, EPlOGLG00000001509, ORGLA06G0298100,
ORGLA07G0182300, ORGLA05G0165000, ORGLA10G0139600, EPlOGLG00000012760, ORGLA01G0180900, ORGLA07G0261600, ORGLA10G0130200, ORGLA12G0072500, EPlOGLG00000009560, ORGLA08G0142400, EPlOGLG00000020282, EPlOGLG00000009290, ORGLA03G0128600, ORGLA01G0173500, ORGLA01G0238800, EPlOGLG00000032463, ORGLA02G0143400, EPlOGLG00000022179, ORGLA10G0027700, ORGLA04G0240200, EPlOGLG00000038600, ORGLA12G0145900, ORGLA08G0093400, ORGLA02G0142000, ORGLA07G0045900,
ORGLA10G0064700, EPlOGLG00000022894, ORGLA12G0165300, EPlOGLG00000021656, ORGLA02G0172400, ORGLA10G0149900, EPlOGLG00000032188, ORGLA06G0105500, ORGLA09G0129600, EPlOGLG00000012485, ORGLA01G0044100, EPlOGLG00000014379, EPlOGLG00000039826, ORGLA02G0054400, ORGLA01G0317600, ORGLA01G0334200, ORGLA03G0012800, ORGLA03G0318800, ORGLA03G0016700, ORGLA11G0140800, ORGLA06G0232600, ORGLA03G0236900, EPlOGLG00000032590, ORGLA11G0032900, ORGLA11G0032100,
ORGLA01G0034500, ORGLA08G0079700, ORGLA09G0110100, EPlOGLG00000001052, ORGLA02G0213200, ORGLA06G0182400, EPlOGLG00000015947, ORGLA11G0069900, ORGLA02G0160300, ORGLA04G0054200, ORGLA01G0330800, ORGLA06G0230200, ORGLA09G0028900, ORGLA01G0059700, ORGLA03G0041300, ORGLA03G0350900, ORGLA08G0082600, ORGLA10G0132800, EPlOGLG00000021602, ORGLA04G0268700, ORGLA09G0050000, ORGLA06G0042600, ORGLA02G0323600, EPlOGLG00000038558, ORGLA03G0215800,
ORGLA01G0126600, EPlOGLG00000010037, EPlOGLG00000038912, ORGLA04G0256200, ORGLA01G0076900, ORGLA09G0031200, ORGLA06G0064900, ORGLA05G0224200, EPlOGLG00000032499, ORGLA11G0156700, ORGLA02G0289200, ORGLA01G0041900, EPlOGLG00000001116, EPlOGLG00000022187, EPlOGLG00000040593, ORGLA06G0036400, ORGLA04G0015600, ORGLA02G0263400, EPlOGLG00000034582, EPlOGLG00000031450, EPlOGLG00000018943, ORGLA07G0102000, ORGLA04G0220600, ORGLA02G0312700, ORGLA03G0350200,
EPlOGLG00000035542, EPlOGLG00000021705, ORGLA03G0293700, ORGLA07G0019200, ORGLA06G0229500, EPlOGLG00000022160, ORGLA07G0196100, ORGLA12G0116100, ORGLA12G0063300, ORGLA04G0078000, EPlOGLG00000032438, EPlOGLG00000004054, ORGLA07G0201600, ORGLA03G0170500, EPlOGLG00000019043, ORGLA02G0205400, EPlOGLG00000027631, ORGLA01G0328700, ORGLA06G0038200, ORGLA08G0093300, ORGLA02G0118200, EPlOGLG00000036344, ORGLA05G0110900, ORGLA12G0024900, ORGLA11G0122400,
EPlOGLG00000024283, EPlOGLG00000013133, ORGLA01G0405300, ORGLA01G0262100, ORGLA12G0106300, ORGLA08G0022300, ORGLA12G0027400, ORGLA02G0120800, EPlOGLG00000025095, ORGLA07G0052400, ORGLA04G0097100, ORGLA07G0147100, EPlOGLG00000016156, ORGLA12G0129000, ORGLA04G0156400, ORGLA11G0215600, ORGLA02G0278400, ORGLA09G0181300, ORGLA10G0028300, EPlOGLG00000026766, ORGLA04G0121200, ORGLA01G0394800, ORGLA01G0233500, ORGLA02G0119400, ORGLA02G0206300,
ORGLA02G0022400, EPlOGLG00000006374, ORGLA03G0006600, EPlOGLG00000033857, EPlOGLG00000032645, ORGLA01G0077500, ORGLA04G0152500, ORGLA02G0118300, ORGLA07G0142400, ORGLA11G0057300, EPlOGLG00000005350, ORGLA01G0361200, EPlOGLG00000018882, EPlOGLG00000018631, ORGLA01G0239800, ORGLA04G0065500, ORGLA08G0174600, EPlOGLG00000029827, EPlOGLG00000023048, EPlOGLG00000038850, ORGLA10G0118300, ORGLA05G0174700, ORGLA09G0131400, EPlOGLG00000019642, ORGLA02G0176200,
ORGLA01G0060100, ORGLA03G0071400, ORGLA10G0030700, ORGLA04G0072300, ORGLA01G0379900, ORGLA10G0000100, ORGLA05G0045200, EPlOGLG00000021617, EPlOGLG00000021695, ORGLA02G0348700, ORGLA06G0255900, EPlOGLG00000028655, ORGLA08G0198800, ORGLA03G0332200, ORGLA11G0145000, EPlOGLG00000025722, ORGLA08G0023600, ORGLA09G0125700, ORGLA03G0141400, ORGLA01G0404500, ORGLA03G0317300, ORGLA06G0037700, EPlOGLG00000025070, ORGLA03G0375200, EPlOGLG00000009840,
ORGLA07G0123800, ORGLA10G0136600, ORGLA06G0030000, ORGLA05G0101600, ORGLA08G0167500, ORGLA05G0076800, ORGLA11G0200200, EPlOGLG00000023643, ORGLA06G0140300, ORGLA11G0158400, ORGLA11G0153400, ORGLA06G0252500, ORGLA06G0154800, EPlOGLG00000010929, ORGLA06G0108400, ORGLA10G0066000, ORGLA03G0259100, EPlOGLG00000022190, EPlOGLG00000041096, ORGLA07G0066400, ORGLA05G0112900, ORGLA01G0161200, ORGLA01G0113700, EPlOGLG00000019508, ORGLA06G0217400,
EPlOGLG00000000797, ORGLA12G0190600, ORGLA03G0159600, ORGLA12G0198200, EPlOGLG00000021126, ORGLA07G0170300, ORGLA01G0269400, ORGLA06G0237600, ORGLA11G0118300, ORGLA09G0133000, ORGLA04G0237400, ORGLA05G0041500, ORGLA08G0195700, ORGLA03G0287300, ORGLA11G0075800, ORGLA03G0051300, ORGLA03G0049800, ORGLA04G0135300, EPlOGLG00000021547, ORGLA11G0062000, ORGLA06G0041600, ORGLA03G0163400, EPlOGLG00000021542, ORGLA03G0342900, ORGLA02G0290700,
ORGLA03G0310600, EPlOGLG00000018951, ORGLA12G0063200, ORGLA12G0082700, EPlOGLG00000019740, ORGLA09G0073400, ORGLA07G0071400, EPlOGLG00000023238, ORGLA02G0054200, EPlOGLG00000007684, ORGLA08G0174500, ORGLA10G0082800, ORGLA08G0111700, ORGLA12G0115000, ORGLA08G0212700, EPlOGLG00000022953, ORGLA08G0112300, ORGLA06G0257400, EPlOGLG00000040439, EPlOGLG00000031837, ORGLA07G0028700, EPlOGLG00000019254, ORGLA03G0160700, EPlOGLG00000026025, ORGLA01G0062000,
ORGLA08G0019600, ORGLA06G0078800, EPlOGLG00000024415, ORGLA08G0200400, ORGLA06G0136800, ORGLA11G0128900, ORGLA03G0100200, ORGLA01G0021400, ORGLA03G0198300, ORGLA06G0156100, ORGLA02G0118100, EPlOGLG00000036483, EPlOGLG00000003100, ORGLA03G0362300, EPlOGLG00000009307, ORGLA07G0229600, ORGLA06G0195400, ORGLA07G0129300, EPlOGLG00000003131, ORGLA01G0182300, ORGLA08G0235200, EPlOGLG00000035486, EPlOGLG00000008521, ORGLA07G0147500, ORGLA04G0259700,
EPlOGLG00000029449, ORGLA03G0043400, EPlOGLG00000012906, ORGLA10G0059200, ORGLA12G0087800, ORGLA03G0363700, EPlOGLG00000000815, EPlOGLG00000029769, ORGLA10G0125700, ORGLA11G0056300, ORGLA03G0185200, ORGLA06G0065300, ORGLA05G0223100, ORGLA08G0230900, EPlOGLG00000024105, ORGLA03G0146600, EPlOGLG00000038194, ORGLA05G0163300, EPlOGLG00000029778, EPlOGLG00000002648, ORGLA02G0240700, EPlOGLG00000000987, ORGLA03G0129000, EPlOGLG00000033146, ORGLA02G0233200,
EPlOGLG00000001278, ORGLA08G0218600, ORGLA06G0064800, EPlOGLG00000014511, ORGLA11G0183400, EPlOGLG00000028570, EPlOGLG00000000955, ORGLA04G0089700, ORGLA04G0034300, EPlOGLG00000035039, ORGLA04G0239400, ORGLA03G0135600, ORGLA05G0107100, EPlOGLG00000031455, ORGLA08G0055500, EPlOGLG00000035941, EPlOGLG00000017240, EPlOGLG00000004408, EPlOGLG00000032467, ORGLA08G0138800, ORGLA09G0129200, ORGLA12G0006700, EPlOGLG00000032582, EPlOGLG00000032408, EPlOGLG00000033986,
ORGLA12G0159100, ORGLA07G0042600, EPlOGLG00000002782, ORGLA12G0098900, ORGLA03G0161800, EPlOGLG00000027283, ORGLA07G0189800, ORGLA06G0165500, ORGLA08G0171000, ORGLA01G0357800, EPlOGLG00000001815, ORGLA05G0156700, ORGLA02G0005600, EPlOGLG00000012156, ORGLA09G0054700, ORGLA07G0153200, ORGLA06G0142600, ORGLA02G0162000, ORGLA02G0269800, ORGLA01G0075400, ORGLA12G0140000, ORGLA03G0250000, EPlOGLG00000038548, ORGLA03G0242500, EPlOGLG00000003945,
ORGLA11G0210400, ORGLA02G0222500, ORGLA03G0367300, ORGLA03G0379100, ORGLA03G0288400, ORGLA01G0129500, ORGLA08G0021300, ORGLA02G0014700, ORGLA05G0103600, ORGLA11G0152400, ORGLA03G0195800, ORGLA07G0175100, ORGLA04G0107300, ORGLA01G0026000, EPlOGLG00000021111, ORGLA12G0041700, ORGLA08G0184300, ORGLA08G0055600, EPlOGLG00000028722, EPlOGLG00000034761, ORGLA08G0183700, ORGLA03G0117100, ORGLA05G0145700, EPlOGLG00000018470, EPlOGLG00000036627,
EPlOGLG00000021886, ORGLA03G0350800, ORGLA03G0334800, EPlOGLG00000001705, ORGLA04G0039000, ORGLA03G0141300, EPlOGLG00000024572, ORGLA01G0154800, ORGLA08G0003600, ORGLA01G0183900, ORGLA03G0002700, ORGLA07G0160300, EPlOGLG00000037554, ORGLA10G0135700, EPlOGLG00000022207, ORGLA03G0056600, ORGLA06G0196300, ORGLA11G0207000, ORGLA02G0102900, ORGLA03G0062500, ORGLA02G0325700, ORGLA06G0158500, ORGLA08G0020100, EPlOGLG00000023935, ORGLA03G0153800,
ORGLA05G0180900, ORGLA09G0036900, ORGLA06G0153000, ORGLA08G0144500, ORGLA11G0062100, ORGLA05G0226100, EPlOGLG00000040587, ORGLA02G0185100, EPlOGLG00000019437, ORGLA05G0193300, EPlOGLG00000018178, ORGLA03G0152300, EPlOGLG00000008250, ORGLA11G0022600, ORGLA04G0242400, ORGLA01G0241000, ORGLA08G0161400, ORGLA06G0140700, EPlOGLG00000031467, EPlOGLG00000029763, ORGLA03G0137300, ORGLA12G0031300, ORGLA05G0228300, ORGLA07G0223200, EPlOGLG00000022298,
ORGLA03G0042700, ORGLA02G0133900, ORGLA08G0235000, EPlOGLG00000021604, ORGLA06G0216900, ORGLA01G0122000, EPlOGLG00000029488, EPlOGLG00000021676, EPlOGLG00000021512, EPlOGLG00000018618, ORGLA07G0033600, ORGLA03G0023100, EPlOGLG00000026780, EPlOGLG00000032405, ORGLA05G0089700, ORGLA06G0065200, ORGLA09G0102000, ORGLA01G0166300, EPlOGLG00000013760, ORGLA05G0064800, ORGLA10G0035300, ORGLA06G0028400, ORGLA03G0103600, ORGLA01G0332600, EPlOGLG00000021486,
ORGLA04G0128500, EPlOGLG00000022240, ORGLA09G0105300, ORGLA09G0030800, ORGLA04G0080700, EPlOGLG00000003150, EPlOGLG00000034456, EPlOGLG00000021624, ORGLA06G0285900, ORGLA04G0261900, ORGLA03G0067200, ORGLA02G0305300, ORGLA11G0136800, EPlOGLG00000001814, EPlOGLG00000035137, ORGLA07G0084500, EPlOGLG00000017479, ORGLA03G0022900, ORGLA01G0070200, ORGLA04G0240400, ORGLA11G0162200, EPlOGLG00000018593, ORGLA06G0171700, ORGLA02G0202600, ORGLA11G0147600,
ORGLA09G0087900, ORGLA06G0003800, ORGLA12G0044800, ORGLA04G0190400, ORGLA12G0139500, ORGLA11G0094900, ORGLA01G0122300, EPlOGLG00000001935, EPlOGLG00000001957, ORGLA09G0024500, ORGLA07G0150700, ORGLA08G0019000, ORGLA07G0012900, EPlOGLG00000041085, ORGLA08G0016300, EPlOGLG00000008021, ORGLA02G0046800, EPlOGLG00000003019, ORGLA03G0286400, EPlOGLG00000037608, ORGLA03G0328100, ORGLA07G0027800, ORGLA05G0178700, ORGLA12G0154600, EPlOGLG00000039674,
EPlOGLG00000015946, ORGLA03G0357100, ORGLA03G0290200, EPlOGLG00000036600, ORGLA07G0159400, ORGLA12G0049300, ORGLA06G0086900, ORGLA04G0197400, EPlOGLG00000032412, ORGLA05G0008700, EPlOGLG00000027532, EPlOGLG00000013615, ORGLA12G0116000, ORGLA02G0143300, ORGLA11G0049700, ORGLA05G0181400, EPlOGLG00000013200, ORGLA09G0126200, EPlOGLG00000021350, EPlOGLG00000021522, EPlOGLG00000031451, ORGLA03G0117200, ORGLA06G0045100, EPlOGLG00000013829, EPlOGLG00000009736,
EPlOGLG00000015233, ORGLA05G0246000, EPlOGLG00000022156, ORGLA02G0137900, ORGLA01G0335000, ORGLA05G0141600, ORGLA08G0195500, EPlOGLG00000030458, ORGLA08G0010700, ORGLA07G0122300, PURA, EPlOGLG00000024980, ORGLA04G0121400, ORGLA01G0308100, ORGLA03G0411500, EPlOGLG00000034228, ORGLA05G0156400, ORGLA01G0087500, EPlOGLG00000010253, EPlOGLG00000031662, ORGLA12G0151100, EPlOGLG00000004605, ORGLA03G0288500, ORGLA07G0220900, EPlOGLG00000009488,
ORGLA10G0128800, ORGLA07G0047900, EPlOGLG00000021671, ORGLA06G0140800, ORGLA03G0074300, ORGLA09G0132500, ORGLA11G0006800, EPlOGLG00000001878, ORGLA05G0219300, ORGLA04G0088600, ORGLA03G0412100, EPlOGLG00000008257, EPlOGLG00000002744, ORGLA01G0083700, ORGLA01G0034700, ORGLA01G0336900, EPlOGLG00000022228, ORGLA02G0256000, ORGLA01G0321600, EPlOGLG00000003092, ORGLA12G0180800, ORGLA09G0093500, ORGLA04G0202000, ORGLA10G0014800, ORGLA10G0010900,
ORGLA10G0070500, ORGLA01G0016000, ORGLA02G0296300, EPlOGLG00000009172, ORGLA12G0160800, EPlOGLG00000040942, EPlOGLG00000025725, ORGLA11G0044800, ORGLA10G0132100, EPlOGLG00000032873, ORGLA08G0078900, ORGLA05G0052000, ORGLA08G0094400, ORGLA08G0008100, EPlOGLG00000013282, ORGLA04G0067800, ORGLA01G0062100, EPlOGLG00000030062, ORGLA09G0035800, ORGLA04G0195900, EPlOGLG00000019374, ORGLA09G0143700, ORGLA09G0134400, EPlOGLG00000020432, ORGLA11G0071700
